Lipoprotein biosynthesis (diacylglyceryl transfer) in Faecalibacterium langellae

Class: Protein modification. Proteins placed by automatic annotation (unreviewed entries).

Member: phosphatidylglycerol--prolipoprotein diacylglyceryl transferase (EC 2.5.1.145). Genes: lgt (CGS46_09965, A0A2A6ZA69)
  L-cysteinyl-[prolipoprotein] + a 1,2-diacyl-sn-glycero-3-phospho-(1'-sn-glycerol) = an S-1,2-diacyl-sn-glyceryl-L-cysteinyl-[prolipoprotein] + sn-glycerol 1-phosphate + H(+) [RHEA:56712]
